# Slc43a2
Organism: Rattus norvegicus (translated from human by orthology)
Evidence: text mining, prediction, high-throughput screens or automatic expansion of pathway diagrams; not curated as such by hand
Identifier: A0A8I6AUR9

Text-mined or predicted regulation:
1. Transcription factors without a cited paper, each regulates transcription of Slc43a2: A0A8I5ZMQ8, Egr1, Fos, Foxa1, Gata2, Gata3, Hnf4a, Tfap2c [PAZAR, DoRothEA confidence D]; A6HRJ3, A6HTZ6, A6JL80, A6K2T4, Arid3a, Bhlhe40, Crem, E2f6, Hbp1, Maz, Mbd1, Pax5, Rxra, Zbtb7a, Zeb1, Zfp658, Zhx2 [ReMap, DoRothEA confidence D]; E2f4 [JASPAR, PAZAR, DoRothEA confidence C]; Esr1 [HOCOMOCO, JASPAR, PAZAR, DoRothEA confidence C]